Lipid metabolism > lipid degradation > glycerol metabolism > glycerol-3-phosphatase
Helianthus annuus, MapMan bin assignment (PLAZA 5.0)

Identifier: 5.7.4.1
Parent bin: Lipid metabolism > lipid degradation > glycerol metabolism

Genes assigned to this bin (1):
- HanXRQChr05g0143001
